Pyridoxal 5'-phosphate salvage in Streptomyces nodosus

Class: Cofactor metabolism. Proteins placed by automatic annotation (unreviewed entries).

Sub-pathway: pyridoxal 5'-phosphate from pyridoxine 5'-phosphate
Step 1 of 1: pyridoxal 5'-phosphate synthase (EC 1.4.3.5). Genes: pdxH (SNOD_15010, A0A0B5DD98)
  pyridoxine 5'-phosphate + O2 = pyridoxal 5'-phosphate + H2O2 [RHEA:15149]
  pyridoxamine 5'-phosphate + O2 + H2O = pyridoxal 5'-phosphate + H2O2 + NH4(+) [RHEA:15817]
